Nitrate reduction (assimilation) in Runella aurantiaca

Class: Nitrogen metabolism. Proteins placed by automatic annotation (unreviewed entries).

Other members. Genes: DVG78_05735 (A0A369IAX0)
